Organism: Marinobacterium aestuarii. Proteins placed by automatic annotation (unreviewed entries).

Sub-pathway: spermidine from putrescine
Step 1 of 1: spermidine synthase (EC 2.5.1.16). Genes: speE (A8C75_12890, A0A1A9F0H6)
  S-adenosyl 3-(methylsulfanyl)propylamine + putrescine = S-methyl-5'-thioadenosine + spermidine + H(+) [RHEA:12721]

Pathway: spermidine biosynthesis (amine and polyamine biosynthesis) in Marinobacterium aestuarii.
